Target: YTHDC1
Organism: Homo sapiens
Evidence: text mining, prediction, high-throughput screens or automatic expansion of pathway diagrams; not curated as such by hand
Identifier: Q96MU7
Protein name: YTH domain-containing protein 1

Text-mined or predicted regulation:
Transcription factors without a cited paper, each regulates transcription of YTHDC1: CEBPA, E2F4, ESR1, ETS1, FOS, FOXA1, FOXP1, GATA3, PRDM14 [PAZAR, DoRothEA confidence D]; FOXJ2 [ReMap, DoRothEA confidence D]